Organism: Faecalicatena contorta. Proteins placed by automatic annotation (unreviewed entries).

Sub-pathway: acetyl-CoA from myo-inositol
Step 1 of 7: inositol 2-dehydrogenase (EC 1.1.1.18); D-chiro-inositol 1-dehydrogenase (EC 1.1.1.369). Genes: iolG (SAMN05216529_11529, A0A315ZSI3), iolG (SAMN05216529_105222, A0A315ZWW2)
  myo-inositol + NAD(+) = scyllo-inosose + NADH + H(+) [RHEA:16949]
  1D-chiro-inositol + NAD(+) = scyllo-inosine + NADH + H(+) [RHEA:25832]
Step 2 of 7: myo-inosose-2 dehydratase (EC 4.2.1.44). Genes: iolE (SAMN05216529_105220, A0A316A084), iolE (SAMN05216529_103110, A0A316A275), iolE (SAMN05216529_12034, A0A316AC44)
  scyllo-inosose = 3D-3,5/4-trihydroxycyclohexane-1,2-dione + H2O [RHEA:14065]

Pathway: myo-inositol degradation into acetyl-CoA (polyol metabolism) in Faecalicatena contorta.
